Hydrogen sulfide biosynthesis in Marinobacterium marinum

Class: Sulfur metabolism. Proteins placed by automatic annotation (unreviewed entries).

Sub-pathway: sulfite from sulfate
Step 1 of 3: sulfate adenylyltransferase (EC 2.7.7.4). Genes: cysN (H1S06_08185, A0A7W1WY09), cysD (H1S06_08180, A0A7W1WY18)
  sulfate + ATP + H(+) = adenosine 5'-phosphosulfate + diphosphate [RHEA:18133]
